Organism: Acer truncatum
Source: MapMan bin assignment (PLAZA 5.0)

Genes assigned to this bin (1):
- Atru.chr1.2495

MapMan bin: Vesicle trafficking > endocytic trafficking > endocytic recycling > regulatory protein (EHD)
Identifier: 22.4.4.1
Parent bin: Vesicle trafficking > endocytic trafficking > endocytic recycling
